# Protein biosynthesis > ribosome biogenesis > rRNA biosynthesis > post-transcriptional rRNA modification > pseudouridylation > H/ACA small nucleolar ribonucleoprotein (snoRNP) rRNA pseudouridylation complex > core component Nop10

Organism: Durio zibethinus
Source: MapMan bin assignment (PLAZA 5.0)

Genes assigned to this bin (3):
- Duzib160G0066
- Duzib192G0414
- Duzib235G0343

Identifier: 17.1.1.2.2.1.3
Parent bin: Protein biosynthesis > ribosome biogenesis > rRNA biosynthesis > post-transcriptional rRNA modification > pseudouridylation > H/ACA small nucleolar ribonucleoprotein (snoRNP) rRNA pseudouridylation complex
